Organism: Propionicimonas paludicola. Proteins placed by automatic annotation (unreviewed entries).

Sub-pathway: glycine from L-threonine
Step 2 of 2: glycine C-acetyltransferase (EC 2.3.1.29). Genes: kbl (ATK74_2620, A0A2A9CWN1)
  glycine + acetyl-CoA = (2S)-2-amino-3-oxobutanoate + CoA [RHEA:20736]

Pathway: L-threonine degradation via oxydo-reductase pathway (amino-acid degradation) in Propionicimonas paludicola.
